PPAR signaling pathway - Leptosomus discolor (cuckoo roller)
KEGG pathway ldi03320
Organism: Leptosomus discolor (cuckoo roller) (Eukaryotes > Animals > Birds > other Telluraves)
The steps and any description are KEGG's general ones. This genome's genes are matched to them by orthology.
Class: Organismal Systems > Endocrine system

Interactions and regulation (reference wiring, genes placed by orthology)
* Leukotriene B4/8(S)-HETE activates PPARA by phosphorylation.
* 9-cis-Retinoic acid activates RXRA/RXRG by phosphorylation.
* The complex of PPARA + RXRA/RXRG induces expression of HMGCS2/HMGCS1, APOA1, PLTP, ME3, SCD/SCD5, 104349227 [FADS2], CYP7A1, CYP8B1, NR1H3, DBI, FABP1, SLC27A1/SLC27A4, LPL, ACSL5 group (ACSL5, ACSL3, ACSL1, ACSL6, ACSL4, ACSBG1, ACSBG2), EHHADH, ACAA1, ACOX1/ACOX3/ACOX2, CPT1A, CPT2 and ACADM.
* The complex of PPARD + RXRA/RXRG induces expression of CPT1A, ACADL, LPL, ACOX1/ACOX3/ACOX2 and PDPK1.
* 9(S)-HODE/13(S)-HODE activates PPARG by phosphorylation.
* The complex of PPARG + RXRA/RXRG induces expression of SCD/SCD5, NR1H3, CYP27A1, SLC27A1/SLC27A4, CD36, LPL, ACSL5 group, CPT1A, PLIN1/PLIN2, 104346224 [FABP4], ADIPOQ, SORBS1, 104351210 [MMP1], PCK1, 104346638 [AQP7] and GK.

Genes
* CD36 (104349343): platelet glycoprotein 4 [K06259]
* SLC27A1 (104342051): long-chain fatty acid transport protein 1-like [K08745; EC 6.2.1.-]
* SLC27A4 (104353444): LOW QUALITY PROTEIN: long-chain fatty acid transport protein 4-like [K08745; EC 6.2.1.-]
* 104342900: long-chain fatty acid transport protein 6-like [K08749]
* FABP1 (104341659): fatty acid-binding protein, liver [K08750]
* FABP2 (104341658): fatty acid-binding protein, intestinal [K08751]
* 104346224: fatty acid-binding protein, adipocyte-like isoform X1 [K08753]
* 104349514: putative fatty acid-binding protein 5-like protein 3 [K08754]
* FABP6 (104350825): gastrotropin [K08755]
* FABP7 (104342028): fatty acid-binding protein, brain [K08756]
* PPARA (104350535): peroxisome proliferator-activated receptor alpha isoform X1 [K07294]
* RXRA (104351265): retinoic acid receptor RXR-alpha [K08524]
* RXRG (104345507): retinoic acid receptor RXR-gamma [K08526]
* PPARD (104347116): peroxisome proliferator-activated receptor delta isoform X1 [K04504]
* PPARG (104345998): peroxisome proliferator-activated receptor gamma [K08530]
* HMGCS2 (104343237): LOW QUALITY PROTEIN: hydroxymethylglutaryl-CoA synthase, cytoplasmic-like [K01641; EC 2.3.3.10]
* HMGCS1 (104341249): hydroxymethylglutaryl-CoA synthase, cytoplasmic [K01641; EC 2.3.3.10]
* APOA1 (104344651): apolipoprotein A-I [K08757]
* PLTP (104351397): phospholipid transfer protein [K08761]
* ME3 (104347947): NADP-dependent malic enzyme, mitochondrial [K00029; EC 1.1.1.40]
* 104349227: fatty acid desaturase 2-like [K10226; EC 1.14.19.3]
* SCD (104347891): acyl-CoA desaturase-like [K00507; EC 1.14.19.1]
* SCD5 (104344119): stearoyl-CoA desaturase 5 [K00507; EC 1.14.19.1]
* CYP7A1 (104353835): cholesterol 7-alpha-monooxygenase [K00489; EC 1.14.14.23]
* CYP8B1 (104352636): 5-beta-cholestane-3-alpha,7-alpha-diol 12-alpha-hydroxylase [K07431; EC 1.14.14.139]
* NR1H3 (104344530): oxysterols receptor LXR-alpha [K08536]
* CYP27A1 (104354355): sterol 26-hydroxylase, mitochondrial-like [K00488; EC 1.14.15.15]
* DBI (104350628): acyl-CoA-binding protein [K08762]
* LPL (104345916): lipoprotein lipase [K01059; EC 3.1.1.34]
* ACSL5 (104342388): long-chain-fatty-acid--CoA ligase 5 isoform X1 [K01897; EC 6.2.1.3]
* ACSL3 (104339767): long-chain-fatty-acid--CoA ligase 3-like [K01897; EC 6.2.1.3]
* ACSL1 (104348389): long-chain-fatty-acid--CoA ligase 1 isoform X1 [K01897; EC 6.2.1.3]
* ACSL6 (104348581): long-chain-fatty-acid--CoA ligase 6 isoform X1 [K01897; EC 6.2.1.3]
* ACSL4 (104340427): long-chain-fatty-acid--CoA ligase 4 isoform X1 [K01897; EC 6.2.1.3]
* ACSBG1 (104354652): long-chain-fatty-acid--CoA ligase ACSBG1 [K15013; EC 6.2.1.3]
* ACSBG2 (104341451): long-chain-fatty-acid--CoA ligase ACSBG2 [K15013; EC 6.2.1.3]
* EHHADH (104342572): peroxisomal bifunctional enzyme [K07514; EC 4.2.1.17, 1.1.1.35, 5.3.3.8]
* ACAA1 (104348670): LOW QUALITY PROTEIN: 3-ketoacyl-CoA thiolase, peroxisomal [K07513; EC 2.3.1.16]
* ACOX1 (104351499): LOW QUALITY PROTEIN: peroxisomal acyl-coenzyme A oxidase 1 [K00232; EC 1.3.3.6]
* ACOX3 (104346917): peroxisomal acyl-coenzyme A oxidase 3 [K00232; EC 1.3.3.6]
* ACOX2 (104349688): peroxisomal acyl-coenzyme A oxidase 2 [K10214; EC 1.17.99.3]
* CPT1A (104340067): carnitine O-palmitoyltransferase 1, liver isoform [K08765; EC 2.3.1.21]
* CPT2 (104345928): carnitine O-palmitoyltransferase 2, mitochondrial [K08766; EC 2.3.1.21]
* ACADL (104350513): long-chain specific acyl-CoA dehydrogenase, mitochondrial [K00255; EC 1.3.8.8]
* ACADM (104341053): medium-chain specific acyl-CoA dehydrogenase, mitochondrial [K00249; EC 1.3.8.7]
* SORBS1 (104353060): sorbin and SH3 domain-containing protein 1-like [K06086]
* PLIN1 (104352665): perilipin-1 [K08768]
* PLIN2 (104341499): perilipin-2 isoform X1 [K17284]
* ADIPOQ (104340081): adiponectin [K07296]
* 104351210: interstitial collagenase-like [K01388; EC 3.4.24.7]
* PDPK1 (104345816): 3-phosphoinositide-dependent protein kinase 1 [K06276; EC 2.7.11.1]
* PCK1 (104349354): phosphoenolpyruvate carboxykinase, cytosolic [GTP] [K01596; EC 4.1.1.32]
* GK (104342637): glycerol kinase [K00864; EC 2.7.1.30]
* 104346638: aquaporin-7-like [K08771]
